UDP-alpha-D-glucuronate biosynthesis in Streptomyces netropsis

Class: Nucleotide-sugar biosynthesis. Proteins placed by automatic annotation (unreviewed entries).

Sub-pathway: UDP-alpha-D-glucuronate from UDP-alpha-D-glucose
Step 1 of 1: UDP-glucose 6-dehydrogenase (EC 1.1.1.22). Genes: FHS38_003167 (A0A7W7LBS0)
  UDP-alpha-D-glucose + 2 NAD(+) + H2O = UDP-alpha-D-glucuronate + 2 NADH + 3 H(+) [RHEA:23596]
